Biotin biosynthesis in Calidifontibacter indicus

Class: Cofactor biosynthesis. Proteins placed by automatic annotation (unreviewed entries).

Sub-pathway: 7,8-diaminononanoate from 8-amino-7-oxononanoate (SAM route)
Step 1 of 1: adenosylmethionine--8-amino-7-oxononanoate transaminase (EC 2.6.1.62). Genes: bioA (DFJ65_0716, A0A3D9UJX4)
  (8S)-8-amino-7-oxononanoate + S-adenosyl-L-methionine = S-adenosyl-4-methylsulfanyl-2-oxobutanoate + (7R,8S)-7,8-diammoniononanoate [RHEA:16861]

Sub-pathway: biotin from 7,8-diaminononanoate
Step 1 of 2: dethiobiotin synthase (EC 6.3.3.3). Genes: bioD (DFJ65_0714, A0A3D9UKA1)
  (7R,8S)-7,8-diammoniononanoate + CO2 + ATP = (4R,5S)-dethiobiotin + ADP + phosphate + 3 H(+) [RHEA:15805]
Step 2 of 2: biotin synthase (EC 2.8.1.6). Genes: bioB (DFJ65_0719, A0A3D9UY67)
  (4R,5S)-dethiobiotin + (sulfur carrier)-SH + 2 reduced [2Fe-2S]-[ferredoxin] + 2 S-adenosyl-L-methionine = (sulfur carrier)-H + biotin + 2 5'-deoxyadenosine + 2 L-methionine + 2 oxidized [2Fe-2S]-[ferredoxin] [RHEA:22060]
